NAD(+) biosynthesis in Mola mola

Class: Cofactor biosynthesis. Proteins placed by automatic annotation (unreviewed entries).

Sub-pathway: nicotinamide D-ribonucleotide from 5-phospho-alpha-D-ribose 1-diphosphate and nicotinamide
Step 1 of 1: nicotinamide phosphoribosyltransferase (EC 2.4.2.12). Genes: ENSMMOG00000002359.1 (A0A3Q4AFV3)
  beta-nicotinamide D-ribonucleotide + diphosphate = 5-phospho-alpha-D-ribose 1-diphosphate + nicotinamide + H(+) [RHEA:16149]

Sub-pathway: nicotinate D-ribonucleotide from nicotinate
Step 1 of 1: nicotinate phosphoribosyltransferase (EC 6.3.4.21). Genes: ENSMMOG00000016773.1 (A0A3Q3X244)
  5-phospho-alpha-D-ribose 1-diphosphate + nicotinate + ATP + H2O = nicotinate beta-D-ribonucleotide + ADP + phosphate + diphosphate [RHEA:36163]

Sub-pathway: quinolinate from L-kynurenine
Step 1 of 3: kynurenine 3-monooxygenase (EC 1.14.13.9). Genes: KMO (A0A3Q3W3Q6)
  L-kynurenine + NADPH + O2 + H(+) = 3-hydroxy-L-kynurenine + NADP(+) + H2O [RHEA:20545]
Step 2 of 3: kynureninase (EC 3.7.1.3). Genes: KYNU (A0A3Q3WP25)
  3-hydroxy-L-kynurenine + H2O = 3-hydroxyanthranilate + L-alanine + H(+) [RHEA:25143]
  L-kynurenine + H2O = anthranilate + L-alanine + H(+) [RHEA:16813]
Step 3 of 3: 3-hydroxyanthranilate 3,4-dioxygenase (EC 1.13.11.6). Genes: HAAO (A0A3Q3W7Y9)
  3-hydroxyanthranilate + O2 = (2Z,4Z)-2-amino-3-carboxymuconate 6-semialdehyde [RHEA:17953]

Sub-pathway: nicotinate D-ribonucleotide from quinolinate
Step 1 of 1: nicotinate-nucleotide diphosphorylase (carboxylating) (EC 2.4.2.19). Genes: ENSMMOG00000007011.1 (A0A3Q3VZT9)
  nicotinate beta-D-ribonucleotide + CO2 + diphosphate = quinolinate + 5-phospho-alpha-D-ribose 1-diphosphate + 2 H(+) [RHEA:12733]

Sub-pathway: deamido-NAD(+) from nicotinate D-ribonucleotide
Step 1 of 1: nicotinate-nucleotide adenylyltransferase (EC 2.7.7.18); nicotinamide-nucleotide adenylyltransferase (EC 2.7.7.1). Genes: ENSMMOG00000009158.1 (A0A3Q3WI58)
  nicotinate beta-D-ribonucleotide + ATP + H(+) = deamido-NAD(+) + diphosphate [RHEA:22860]
  beta-nicotinamide D-ribonucleotide + ATP + H(+) = diphosphate + NAD(+) [RHEA:21360]

Sub-pathway: NAD(+) from deamido-NAD(+) (L-Gln route)
Step 1 of 1: NAD(+) synthase (glutamine-hydrolyzing) (EC 6.3.5.1). Genes: ENSMMOG00000015311.1 (A0A3Q4BJK3)
  deamido-NAD(+) + L-glutamine + ATP + H2O = L-glutamate + AMP + diphosphate + NAD(+) + H(+) [RHEA:24384]

Not placed at a step:
Other members. Genes: ENSMMOG00000007011.1 (A0A3Q3WAN3)
